# Lipid metabolism > fatty acid biosynthesis > fatty acid desaturation > delta-9 stearoyl-ACP desaturase

Organism: Zea mays
Source: MapMan bin assignment (PLAZA 5.0)

Genes assigned to this bin (10):
LOC100191672, LOC100192652, LOC100194244, LOC100283843, LOC100284715, LOC100284776, LOC100284973, LOC100382139, LOC103638337, Zm00001eb405090

Identifier: 5.1.7.2
Parent bin: Lipid metabolism > fatty acid biosynthesis > fatty acid desaturation
